Arginine and proline metabolism in Bryobacter aggregatus MPL3
Subsystem of EMBL GEMs Bryobacter aggregatus MPL3, a genome-scale metabolic model of Bryobacter aggregatus MPL3. It holds 32 reactions and 27 genes.
The model file names no subsystems; reactions are grouped by the subsystem or pathway that their identifiers have in BiGG, VMH, KEGG or MetaCyc, so a group may be only a fragment of its pathway.

1. Acetylornithine deacetylase, EC 3.5.1.16
   N2-Acetyl-L-ornithine + H2O -> Acetate + Ornithine  (cytosol)
   Genes: WP_080507644.1

2. Ornithine carbamoyltransferase, EC 2.1.3.3
   Carbamoyl phosphate + Ornithine <-> L-Citrulline + H+ + Phosphate  (cytosol)
   Genes: WP_051669474.1

3. Argininosuccinate synthase, EC 6.3.4.5
   L-Aspartate + ATP + L-Citrulline -> AMP + N(omega)-(L-Arginino)succinate + H+ + Diphosphate  (cytosol)
   Genes: WP_031495790.1 or WP_031495872.1

4. Argininosuccinate lyase, EC 4.3.2.1
   N(omega)-(L-Arginino)succinate <-> L-Arginine + Fumarate  (cytosol)
   Genes: WP_031495790.1 or WP_031495872.1

5. Arginine decarboxylase, EC 4.1.1.19
   L-Arginine + H+ -> Agmatine + CO2  (cytosol)
   Genes: WP_031495800.1

6. L Arginine pyruvate transaminase, EC 2.6.1.84
   L-Arginine + Pyruvate <-> L-Alanine + 2-Oxoarginine  (cytosol)
   Genes: WP_080507902.1

7. Oxoarginine decarboxylase, EC 4.1.1.75
   H+ + 2-Oxoarginine -> CO2 + 4-Guanidinobutanal  (cytosol)

8. 4 Guanidinobutanoate, EC 1.2.1.54
   H2O + NAD+ + 4-Guanidinobutanal -> 2 H+ + NADH + 4 Guanidinobutanoate  (cytosol)
   Genes: WP_035957807.1

9. 4-Guanidinobutanoate amidinohydrolase, EC 3.5.3.7
   H2O + 4 Guanidinobutanoate -> 4-Aminobutanoate + Urea  (cytosol)

10. 4-aminobutyrate transaminase, EC 2.6.1.19
   4-Aminobutanoate + 2-Oxoglutarate -> L-Glutamate + Succinic semialdehyde  (cytosol)
   Genes: WP_031495019.1 or WP_031496549.1 or WP_035957839.1

11. N-acetylglutamate synthase, EC 2.3.1.1
   Acetyl-CoA + L-Glutamate -> N-Acetyl-L-glutamate + CoA + H+  (cytosol)
   Genes: WP_031499782.1 or WP_080507575.1

12. Acetylglutamate kinase, EC 2.7.2.8
   N-Acetyl-L-glutamate + ATP -> N-Acetyl-L-glutamyl 5-phosphate + ADP  (cytosol)
   Genes: WP_031497270.1

13. N-acetyl-g-glutamyl-phosphate reductase, EC 1.2.1.38
   N-Acetyl-L-glutamate 5-semialdehyde + NADP+ + Phosphate <-> N-Acetyl-L-glutamyl 5-phosphate + H+ + NADPH  (cytosol)
   Genes: WP_031497269.1

14. Acetylornithine transaminase, EC 2.6.1.11
   N2-Acetyl-L-ornithine + 2-Oxoglutarate <-> N-Acetyl-L-glutamate 5-semialdehyde + L-Glutamate  (cytosol)
   Genes: WP_031495024.1

15. N-acetylornithine deacetylase
   N-Acetyl-L-glutamate 5-semialdehyde + H2O -> Acetate + L-Glutamate 5-semialdehyde  (cytosol)
   Genes: WP_080507644.1

16. L-glutamate 5-semialdehyde dehydratase (spontaneous)
   L-Glutamate 5-semialdehyde -> 1-Pyrroline-5-carboxylate + H+ + H2O  (cytosol)
   Genes: none (spontaneous)

17. 1-pyrroline-5-carboxylate dehydrogenase, EC 1.5.1.12
   1-Pyrroline-5-carboxylate + 2 H2O + NAD+ -> L-Glutamate + H+ + NADH  (cytosol)
   Genes: WP_031498433.1

18. Pyrroline-5-carboxylate reductase, EC 1.5.1.2
   1-Pyrroline-5-carboxylate + 2 H+ + NADPH -> NADP+ + L-Proline  (cytosol)
   Genes: WP_031499350.1

19. Pyrroline-5-carboxylate reductase(nadh), EC 1.5.99.8
   1-Pyrroline-5-carboxylate + 2 H+ + NADH -> NAD+ + L-Proline  (cytosol)
   Genes: WP_031499350.1

20. Succinate-semialdehyde dehydrogenase (NAD), EC 1.2.1.24
   H2O + NAD+ + Succinic semialdehyde -> 2 H+ + NADH + Succinate  (cytosol)
   Genes: WP_031498497.1

21. Succinate-semialdehyde dehydrogenase (NADP), EC 1.2.1.79
   H2O + NADP+ + Succinic semialdehyde -> 2 H+ + NADPH + Succinate  (cytosol)
   Genes: WP_031497821.1 or WP_031499116.1

22. Ornithine transaminase, EC 2.6.1.13
   2-Oxoglutarate + Ornithine -> L-Glutamate + L-Glutamate 5-semialdehyde  (cytosol)
   Genes: WP_031495024.1

23. Adenosylmethionine decarboxylase, EC 4.1.1.50
   S-Adenosyl-L-methionine + H+ -> S-Adenosylmethioninamine + CO2  (cytosol)
   Genes: WP_031500607.1

24. Spermidine synthase, EC 2.5.1.16
   S-Adenosylmethioninamine + Putrescine -> 5-Methylthioadenosine + H+ + Spermidine  (cytosol)
   Genes: WP_031500612.1

25. Methylthioadenosine nucleosidase, EC 3.2.2.9
   5-Methylthioadenosine + H2O -> 5-Methylthio-D-ribose + Adenine  (cytosol)
   Genes: WP_031498836.1

26. 5  methylthioadenosine phosphorylase, EC 2.4.2.28
   5-Methylthioadenosine + Phosphate -> Adenine + 5-Methylthio-5-deoxy-D-ribose 1-phosphate  (cytosol)
   Genes: WP_031498853.1

27. 5-methylthioribose-1-phosphate isomerase, EC 5.3.1.23
   5-Methylthio-5-deoxy-D-ribose 1-phosphate <-> 5-Methylthio-5-deoxy-D-ribulose 1-phosphate  (cytosol)
   Genes: WP_031497010.1

28. 5-Methylthio-5-deoxy-D-ribulose 1-phosphate dehydratase, EC 4.2.1.109
   5-Methylthio-5-deoxy-D-ribulose 1-phosphate -> H2O + 2,3-diketo-5-methylthio-1-phosphopentane  (cytosol)

29. 2,3-diketo-5-methylthio-1-phosphopentane degradation reaction
   H2O + O2 + 2,3-diketo-5-methylthio-1-phosphopentane -> Formate + 2 H+ + Phosphate + 2-keto-4-methylthiobutyrate  (cytosol)

30. Carbamoyl-phosphate synthase (glutamine-hydrolysing), EC 6.3.5.5
   2 ATP + L-Glutamine + H2O + Bicarbonate -> 2 ADP + Carbamoyl phosphate + L-Glutamate + 2 H+ + Phosphate  (cytosol)
   Genes: WP_031498478.1 or (WP_031498478.1 and WP_031498479.1)

31. Putrescine Transaminase, EC 2.6.1.82
   2-Oxoglutarate + Putrescine -> 4-Aminobutanal + L-Glutamate  (cytosol)
   Genes: WP_031496549.1

32. Aminobutyraldehyde dehydrogenase, EC 1.2.1.3
   4-Aminobutanal + H2O + NAD+ -> 4-Aminobutanoate + 2 H+ + NADH  (cytosol)
   Genes: WP_035957807.1